XMP biosynthesis via de novo pathway in Halomonas shengliensis

Class: Purine metabolism. Proteins placed by automatic annotation (unreviewed entries).

Sub-pathway: XMP from IMP
Step 1 of 1: IMP dehydrogenase (EC 1.1.1.205). Genes: guaB (SAMN04487957_10219, A0A1H0EEB0)
  IMP + NAD(+) + H2O = XMP + NADH + H(+) [RHEA:11708]
